EMBL GEMs Nitrosospira multiformis ATCC 25196: Purine metabolism
Organism: Nitrosospira multiformis ATCC 25196
3 reactions and 1 gene.
The model file names no subsystems; reactions are grouped by the subsystem or pathway that their identifiers have in BiGG, VMH, KEGG or MetaCyc, so a group may be only a fragment of its pathway.

reaction | equation | compartment | EC | gene rule | PMID
ALLTNt2r: Allantoin transport in via proton symport | Allantoin [extracellular space] + H+ [extracellular space] <=> Allantoin [cytosol] + H+ [cytosol] | several | - | - | -
DADNK: Deoxyadenosine kinase | ATP + Deoxyadenosine => ADP + DAMP + H+ | cytosol | 2.7.1.76 | - | -
DGNSK: Deoxyguanosine kinase | ATP + Deoxyguanosine => ADP + DGMP + H+ | cytosol | 2.7.1.113, 2.7.1.145, 2.7.1.74 | WP_011380228.1 | -